A KEGG organism pathway
Organism: Sphingobacterium faecium (Prokaryotes > Bacteria > Bacteroidota > Sphingobacterium)
Genes are placed on KEGG's reference pathway by orthology. The organism may not use every step.

[Genes]
- MUK51_09995: RNA polymerase sigma factor RpoD/SigA [K03086]
- rpoN (MUK51_09930): RNA polymerase factor sigma-54 [K03092]

Name of this pathway: Flagellar assembly - Sphingobacterium faecium
KEGG pathway sfae02040
Class: Cellular Processes > Cell motility
